Organism: Utricularia gibba
Source: MapMan bin assignment (PLAZA 5.0)

Genes assigned to this bin (1):
- unitig_749.g13443

MapMan bin: Protein biosynthesis > organelle machinery > mitochondrial ribosome > large ribosomal subunit proteome > component mtRPL23
Identifier: 17.7.1.1.22
Parent bin: Protein biosynthesis > organelle machinery > mitochondrial ribosome > large ribosomal subunit proteome
